Protein digestion and absorption - Desmodus rotundus (common vampire bat)
KEGG pathway dro04974
Organism: Desmodus rotundus (common vampire bat) (Eukaryotes > Animals > Mammals > Chiroptera)
Projected from a reference pathway through KEGG orthologs, so not all of it need apply to this organism.
Class: Organismal Systems > Digestive system

Protein is a dietary component essential for nutritional homeostasis in humans. Normally, ingested protein undergoes a complex series of degradative processes following the action of gastric, pancreatic and small intestinal enzymes. The result of this proteolytic activity is a mixture of amino acids and small peptides. Amino acids (AAs) are transported into the enterocyte (intestinal epithelial cell) by a variety of AA transporters that are specific for cationic (basic) AA, neutral AA, and anionic (acidic) AA. Small peptides are absorbed into enterocytes by the PEPT1 transporter. Inside enterocytes peptides are hydrolyzed, and the resulting amino acids are released together with those absorbed by AA transporters into blood via multiple, basolateral, AA transporters. Hydrolysis-resistant peptides, however, are transported out of the cells by a basolateral peptide transporter that has not been identified molecularly.

Interactions and regulation (reference wiring, genes placed by orthology)
  Key: -> activation, -| inhibition, => induced expression, =| repressed expression, --- binding, -+- dissociation, ..> indirect effect, -/- lost interaction, ... state change.
  Hydrochloric acid -> 112317306 [PGA]/112317361 [PGA]

Genes
  COL4A5 (112296845): collagen alpha-5(IV) chain [K06237]
  COL4A6 (112296867): LOW QUALITY PROTEIN: collagen alpha-6(IV) chain [K06237]
  COL10A1 (112297027): collagen alpha-1(X) chain [K19479]
  SLC16A10 (112297230): monocarboxylate transporter 10 [K08187]
  SLC3A1 (112297953): neutral and basic amino acid transport protein rBAT [K14210]
  SLC8A1 (112297967): sodium/calcium exchanger 1 isoform X1 [K05849]
  ATP1B1 (112298654): sodium/potassium-transporting ATPase subunit beta-1 [K01540]
  COL8A2 (112298985): collagen alpha-2(VIII) chain [K23455]
  COL9A2 (112299197): collagen alpha-2(IX) chain [K08131]
  COL16A1 (112299302): collagen alpha-1(XVI) chain [K24339]
  112299499: chymotrypsin-like elastase family member 2A [K01346; EC 3.4.21.71]
  112299561: proproteinase E-like [K01345; EC 3.4.21.70]
  SLC1A1 (112299771): excitatory amino acid transporter 3 [K05612]
  CPA2 (112299887): carboxypeptidase A2 isoform X1 [K01298; EC 3.4.17.15]
  CPA1 (112299888): carboxypeptidase A1 [K08779; EC 3.4.17.1]
  PRSS2 (112299912): LOW QUALITY PROTEIN: trypsin-2 [K01312; EC 3.4.21.4]
  COL17A1 (112300336): collagen alpha-1(XVII) chain [K07603]
  CTRB1 (112300682): chymotrypsinogen B isoform X1 [K01310; EC 3.4.21.1]
  CTRL (112300813): LOW QUALITY PROTEIN: chymotrypsin-like protease CTRL-1 [K09632; EC 3.4.21.-]
  CPA3 (112300968): mast cell carboxypeptidase A [K08780; EC 3.4.17.1]
  CPB1 (112300986): carboxypeptidase B [K01291; EC 3.4.17.2]
  ATP1B3 (112301115): sodium/potassium-transporting ATPase subunit beta-3 [K01540]
  SLC7A8 (112301394): large neutral amino acids transporter small subunit 2 isoform X1 [K13781]
  SLC7A7 (112301511): Y+L amino acid transporter 1 [K13867]
  COL5A3 (112301560): collagen alpha-3(V) chain [K19721]
  COL11A2 (112302139): collagen alpha-2(XI) chain isoform X1 [K19721]
  KCNK5 (112302228): potassium channel subfamily K member 5 [K04916]
  COL21A1 (112302235): collagen alpha-1(XXI) chain isoform X1 [K16629]
  MEP1A (112302481): LOW QUALITY PROTEIN: meprin A subunit alpha [K01395; EC 3.4.24.18]
  COL8A1 (112302606): collagen alpha-1(VIII) chain isoform X1 [K23455]
  COL9A3 (112303890): collagen alpha-3(IX) chain [K08131]
  COL20A1 (112303895): collagen alpha-1(XX) chain [K24357]
  COL15A1 (112304370): collagen alpha-1(XV) chain [K08135]
  COL13A1 (112305348): collagen alpha-1(XIII) chain [K16617]
  COL5A1 (112306267): collagen alpha-1(V) chain isoform X1 [K19721]
  COL27A1 (112306307): collagen alpha-1(XXVII) chain [K19721]
  COL18A1 (112306441): collagen alpha-1(XVIII) chain [K06823]
  COL6A1 (112306524): collagen alpha-1(VI) chain [K06238]
  COL6A2 (112306535): collagen alpha-2(VI) chain [K06238]
  MME (112306866): neprilysin [K01389; EC 3.4.24.11]
  COL4A3 (112307731): collagen alpha-3(IV) chain [K06237]
  COL5A2 (112307813): collagen alpha-2(V) chain [K19721]
  COL4A4 (112307910): collagen alpha-4(IV) chain [K06237]
  COL3A1 (112307967): collagen alpha-1(III) chain [K19720]
  COL6A3 (112308001): collagen alpha-3(VI) chain isoform X1 [K06238]
  ATP1B2 (112308526): sodium/potassium-transporting ATPase subunit beta-2 [K01540]
  COL24A1 (112309138): collagen alpha-1(XXIV) chain [K19721]
  112309556: collagen alpha-4(VI) chain-like [K06238]
  COL6A6 (112309687): collagen alpha-6(VI) chain [K06238]
  COL7A1 (112309851): collagen alpha-1(VII) chain [K16628]
  COL6A5 (112309881): collagen alpha-5(VI) chain [K06238]
  CPB2 (112310676): carboxypeptidase B2 isoform X1 [K01300; EC 3.4.17.20]
  ATP1B4 (112310823): protein ATP1B4 isoform X1 [K01540]
  XPNPEP2 (112310835): xaa-Pro aminopeptidase 2 [K14208; EC 3.4.11.9]
  SLC8A3 (112311468): sodium/calcium exchanger 3 isoform X1 [K05849]
  SLC1A5 (112312819): neutral amino acid transporter B(0) isoform X1 [K05616]
  KCNN4 (112312881): intermediate conductance calcium-activated potassium channel protein 4 [K04945]
  SLC8A2 (112312910): sodium/calcium exchanger 2 isoform X1 [K05849]
  ACE2 (112313373): angiotensin-converting enzyme 2 isoform X1 [K09708; EC 3.4.17.23]
  COL11A1 (112313513): collagen alpha-1(XI) chain isoform X1 [K19721]
  ATP1A1 (112313776): sodium/potassium-transporting ATPase subunit alpha-1 isoform X1 [K01539; EC 7.2.2.13]
  FXYD2 (112314310): sodium/potassium-transporting ATPase subunit gamma isoform X1 [K01538]
  COL26A1 (112315010): collagen alpha-1(XXVI) chain isoform X1 [K24358]
  COL22A1 (112315566): collagen alpha-1(XXII) chain [K16630]
  COL14A1 (112315600): collagen alpha-1(XIV) chain [K08133]
  ATP1A4 (112315807): sodium/potassium-transporting ATPase subunit alpha-4 [K01539; EC 7.2.2.13]
  PRCP (112315987): lysosomal Pro-X carboxypeptidase [K01285; EC 3.4.16.2]
  KCNE3 (112316002): potassium voltage-gated channel subfamily E member 3 [K04897]
  COL1A1 (112316389): collagen alpha-1(I) chain [K06236]
  112317101: 4F2 cell-surface antigen heavy chain-like [K06519]
  112317268: 4F2 cell-surface antigen heavy chain-like [K06519]
  112317306: pepsin A [K06002; EC 3.4.23.1]
  112317361: pregnancy-associated glycoprotein-like [K06002; EC 3.4.23.1]
  KCNQ1 (112317429): potassium voltage-gated channel subfamily KQT member 1 [K04926]
  ATP1A2 (112317734): sodium/potassium-transporting ATPase subunit alpha-2 [K01539; EC 7.2.2.13]
  SLC38A2 (112318310): sodium-coupled neutral amino acid transporter 2 [K14207]
  COL2A1 (112318365): collagen alpha-1(II) chain isoform X1 [K19719]
  COL19A1 (112319301): collagen alpha-1(XIX) chain [K24340]
  COL9A1 (112319309): collagen alpha-1(IX) chain isoform X1 [K08131]
  COL12A1 (112319322): collagen alpha-1(XII) chain [K08132]
  SLC36A3 (112319473): proton-coupled amino acid transporter 3 [K14209]
  SLC36A2 (112319645): proton-coupled amino acid transporter 2 [K14209]
  SLC36A1 (112319732): proton-coupled amino acid transporter 1 isoform X1 [K14209]
  COL28A1 (112319797): LOW QUALITY PROTEIN: collagen alpha-1(XXVIII) chain [K23619]
  COL1A2 (112319841): collagen alpha-2(I) chain [K06236]
  ATP1A3 (112320186): sodium/potassium-transporting ATPase subunit alpha-3 [K01539; EC 7.2.2.13]
  SLC7A9 (112320199): B(0,+)-type amino acid transporter 1 [K13868]
  COL23A1 (112320379): collagen alpha-1(XXIII) chain [K24355]
  SLC9A3 (112321037): sodium/hydrogen exchanger 3 isoform X1 [K12040]
  SLC6A19 (112321106): sodium-dependent neutral amino acid transporter B(0)AT1 [K05334]
  COL4A2 (112321420): collagen alpha-2(IV) chain [K06237]
  COL25A1 (112321425): collagen alpha-1(XXV) chain isoform X1 [K24356]
  COL4A1 (112321451): collagen alpha-1(IV) chain [K06237]
  SLC15A1 (112321474): solute carrier family 15 member 1 [K14206]
  SLC36A4 (112321581): proton-coupled amino acid transporter 4 isoform X1 [K14209]
  DPP4 (112322239): dipeptidyl peptidase 4 [K01278; EC 3.4.14.5]
  MEP1B (112322891): meprin A subunit beta [K08606; EC 3.4.24.63]

Compounds on the reference map, across all species
CO2; Ammonia; L-Glutamate; Acetate; Glycine; L-Alanine; L-Lysine; L-Aspartate; L-Arginine; L-Glutamine; L-Serine; L-Methionine; Calcium cation; L-Tryptophan; L-Phenylalanine; H+; L-Tyrosine; L-Cysteine; beta-Alanine; L-Leucine; Putrescine; L-Histidine; Phenol; L-Proline; L-Asparagine; Propanoate; L-Valine; L-Threonine; Potassium cation; Butanoic acid; Hydrogen; Histamine; L-Isoleucine; Indole; Tyramine; L-Cystine; Hydrochloric acid; Sodium cation; Methane; 4-Cresol; Cadaverine; Piperidine; 2-Methylpropanoate; Branched chain fatty acid; 3-Methylbutanoic acid; L-Pyrrolysine; 2-Methylbutyrate

Related pathways
  Alanine, aspartate and glutamate metabolism; Tight junction; Gastric acid secretion; Pancreatic secretion
